A KEGG organism pathway
Organism: Fibrella sp. ES10-3-2-2 (Prokaryotes > Bacteria > Bacteroidota > Fibrella)
Genes are placed on KEGG's reference pathway by orthology. The organism may not use every step.

## Reactions
(2R)-3-Sulfolactate <=> 3-Sulfopyruvate. (2R)-3-Sulfolactate + NAD+ <=> 3-Sulfopyruvate + NADH + H+ (R07136, EC 1.1.1.37). Catalysed by malate dehydrogenase: A6C57_03070.

## Other genes on the map
A6C57_04920: alkanesulfonate monooxygenase [K26058; EC 1.14.14.181]

This pathway is Sulfoquinovose metabolism - Fibrella sp. ES10-3-2-2.
KEGG pathway fib00566
